Organism: Lotus japonicus
Source: MapMan bin assignment (PLAZA 5.0)

Genes assigned to this bin (15):
Lj3g0006440, Lj5g0009089, Lj6g0013857, Lj6g0008159, Lj3g0024711, Lj3g0001714, Lj3g0018051, Lj3g0014047, LjContig00081g0018996, Lj3g0010706, Lj2g0014954, Lj2g0006785, LjContig00141g0021725, Lj4g0009919, Lj4g0012935

MapMan bin: Cell cycle organisation > cell cycle control > cyclin-dependent regulation > cyclin-dependent protein kinase inhibitor activities > inhibitor (SIM)
Identifier: 13.1.1.3.2
Parent bin: Cell cycle organisation > cell cycle control > cyclin-dependent regulation > cyclin-dependent protein kinase inhibitor activities
